Tetrahydrofolate biosynthesis in Pedobacter puniceus

Class: Cofactor biosynthesis. Proteins placed by automatic annotation (unreviewed entries).

Sub-pathway: 2-amino-4-hydroxy-6-hydroxymethyl-7,8-dihydropteridine diphosphate from 7,8-dihydroneopterin triphosphate
Step 3 of 4: dihydroneopterin aldolase (EC 4.1.2.25). Genes: folB (GJJ64_04740, A0A7K0FKQ5)
  7,8-dihydroneopterin = 6-hydroxymethyl-7,8-dihydropterin + glycolaldehyde [RHEA:10540]

Sub-pathway: 5,6,7,8-tetrahydrofolate from 7,8-dihydrofolate
Step 1 of 1: dihydrofolate reductase (EC 1.5.1.3). Genes: GJJ64_02760 (A0A7K0FJE3)
  (6S)-5,6,7,8-tetrahydrofolate + NADP(+) = 7,8-dihydrofolate + NADPH + H(+) [RHEA:15009]

Not placed at a step:
Other members. Genes: folK (GJJ64_02295, A0A7K0FJ47)
